MapMan bin: Phytohormone action > brassinosteroid > perception and signal transduction > receptor complex > co-receptor protein kinase (BAK/SERK)
Species: Oryza sativa ssp. japonica
Database: MapMan bin assignment (PLAZA 5.0)
Identifier: 11.3.2.1.2
Parent bin: Phytohormone action > brassinosteroid > perception and signal transduction > receptor complex

Genes assigned to this bin (3):
- LOC4336035 (LRR receptor kinase SERK2-like)
- LOC4344785 (LRR receptor kinase BAK1-like)
- LOC4340544 (LRR receptor kinase SERK2-like)
